Organism: Elaeis guineensis
Source: MapMan bin assignment (PLAZA 5.0)

Genes assigned to this bin (1):
- p5.00_sc00406_p0007

MapMan bin: Protein homeostasis > protein quality control > smallHsp holdase chaperone activities > class-M-II protein
Identifier: 19.1.8.9
Parent bin: Protein homeostasis > protein quality control > smallHsp holdase chaperone activities
